Organism: Solanum tuberosum
Source: MapMan bin assignment (PLAZA 5.0)

Component NdhK (1):
- PGSC0003DMG400006986

Component NdhL (1):
LOC102600849

Component NdhM (1):
LOC102594922

Component NdhN (1):
- LOC102588529 (NAD(P)H-quinone oxidoreductase subunit N, chloroplastic)

MapMan bin: Photosynthesis > photophosphorylation > chlororespiration > NADH dehydrogenase-like (NDH) complex > subcomplex A
Identifier: 1.1.8.1.2
Parent bin: Photosynthesis > photophosphorylation > chlororespiration > NADH dehydrogenase-like (NDH) complex
Child terms with annotated genes: Photosynthesis > photophosphorylation > chlororespiration > NADH dehydrogenase-like (NDH) complex > subcomplex A > component NdhK (1); Photosynthesis > photophosphorylation > chlororespiration > NADH dehydrogenase-like (NDH) complex > subcomplex A > component NdhL (1); Photosynthesis > photophosphorylation > chlororespiration > NADH dehydrogenase-like (NDH) complex > subcomplex A > component NdhM (1); Photosynthesis > photophosphorylation > chlororespiration > NADH dehydrogenase-like (NDH) complex > subcomplex A > component NdhN (1)
